Organism: Ceratophyllum demersum
Source: MapMan bin assignment (PLAZA 5.0)

Component alpha (2):
CDE04G1622, CDE07G0320

Component beta (2):
CDE06G1451, CDE04G0696

MapMan bin: RNA biosynthesis > RNA polymerase II-dependent transcription > transcription initiation > TATA box-binding protein (TBP) regulation > NC2 regulator heterodimer
Identifier: 15.3.3.6.1
Parent bin: RNA biosynthesis > RNA polymerase II-dependent transcription > transcription initiation > TATA box-binding protein (TBP) regulation
Child terms with annotated genes: RNA biosynthesis > RNA polymerase II-dependent transcription > transcription initiation > TATA box-binding protein (TBP) regulation > NC2 regulator heterodimer > component alpha (2); RNA biosynthesis > RNA polymerase II-dependent transcription > transcription initiation > TATA box-binding protein (TBP) regulation > NC2 regulator heterodimer > component beta (2)
